Siroheme biosynthesis in Xanthomonas campestris pv. campestris str. ATCC 33913

Class: Porphyrin-containing compound metabolism. Proteins placed by automatic annotation (unreviewed entries).

Sub-pathway: sirohydrochlorin from precorrin-2
Step 1 of 1: precorrin-2 dehydrogenase (EC 1.3.1.76). Genes: cysG (XCC2003, Q8P963)
  precorrin-2 + NAD(+) = sirohydrochlorin + NADH + 2 H(+) [RHEA:15613]

Not placed at a step:
Other members. Genes: cysG (XCC3181, Q8P601), cysG (XCC2010, Q8P956)
